Glycosaminoglycan biosynthesis - heparan sulfate / heparin - Neogale vison (American mink)
KEGG pathway nvs00534
Organism: Neogale vison (American mink) (Eukaryotes > Animals > Mammals > Carnivora)
Projected from a reference pathway through KEGG orthologs, so not all of it need apply to this organism.
Class: Metabolism > Glycan biosynthesis and metabolism

Heparan sulfate (HS) and heparin (Hep) are glycosaminoglycans with repeating disaccharide units that consist of alternating residues of alpha-D-glucosamine (GlcN) and uronic acid, the latter being either beta-D-glucuronic acid (GlcA) or alpha-L-iduronic acid (IdoA). In these sugar residues, sulfation modification may be performed at various positions. Structural studies show that Hep possesses a higher degree of sulfation than HS. The biosynthesis of HS/Hep occurs with the addition of the first GlcNAc residue by EXTL3 glycosyltransferase after completion of tetrasaccharide linkage region attached to serine residue of a core protein. The chain polymeraization is then catalyzed by EXT1 and EXT2 transferases. As the chain polymerizes, HS/Hep undergoes a series of modification reactions including N-deacetylation, N-sulfation, epimerization, and subsequently O-sulfation. As final products of biosynthesis, HS is present in the form of hepran sulfate proteoglycan (HSPG) whereas Hep exists as a sugar chain without a core protein. The proteoglycan families with HS, as well as CS (chondroitin sulfate), DS (dermatan sulfate), and KS (keratan sulfate), are composed of two main types depending on the subcellular locations: cell membrane and extracellular matrix. HS/Hep has been shown to bind to a variety of molecules, such as growth factors, chemokines, morphogens, and extracellular matrix components.

## Glycosaminoglycan biosynthesis, linkage tetrasaccharide (module M00057, complete in this genome)
1. [Protein]-L-serine => (Xyl)1 (Ser)1. UDP-D-xylose + [Protein]-L-serine <=> UDP + G00154 (R05925, EC 2.4.2.26). Catalysed by protein xylosyltransferase: XYLT1 (122895646), XYLT2 (122906584).
2. (Xyl)1 (Ser)1 => (Gal)1 (Xyl)1 (Ser)1. UDP-D-galactose + G00154 <=> UDP + G00155 (R05926, EC 2.4.1.133). Catalysed by xylosylprotein 4-beta-galactosyltransferase: B4GALT7 (122916013).
3. (Gal)1 (Xyl)1 (Ser)1 => (Gal)2 (Xyl)1 (Ser)1. UDP-D-galactose + G00155 <=> UDP + G00156 (R05927, EC 2.4.1.134). Catalysed by galactosylxylosylprotein 3-beta-galactosyltransferase: B3GALT6 (122899323).
4. (Gal)2 (Xyl)1 (Ser)1 => (Gal)2 (GlcA)1 (Xyl)1 (Ser)1. UDP-D-glucuronate + G00156 <=> UDP + G00157 (R05928, EC 2.4.1.135). Catalysed by galactosylgalactosylxylosylprotein 3-beta-glucuronosyltransferase 3: B3GAT3 (122913006).

## Glycosaminoglycan biosynthesis, heparan sulfate backbone (module M00059, complete in this genome)
1. (Gal)2 (GlcA)1 (Xyl)1 (Ser)1 => (Gal)2 (GlcA)1 (GlcNAc)1 (Xyl)1 (Ser)1. UDP-N-acetyl-D-glucosamine + G00157 <=> UDP + G00162 (R05930, EC 2.4.1.223). Catalysed by alpha-1,4-N-acetylglucosaminyltransferase EXTL2: EXTL2 (122900247); alpha-1,4-N-acetylglucosaminyltransferase EXTL3: EXTL3 (122889680).
2. (Gal)2 (GlcA)1 (GlcNAc)1 (Xyl)1 (Ser)1 => (Gal)2 (GlcA)2 (GlcNAc)1 (Xyl)1 (Ser)1. UDP-D-glucuronate + G00162 <=> UDP + G00163 (R05935, EC 2.4.1.225). Catalysed by glucuronyl/N-acetylglucosaminyl transferase EXT1: EXT1 (122904351); glucuronyl/N-acetylglucosaminyl transferase EXT2: EXT2 (122912861).
3. (Gal)2 (GlcA)2 (GlcNAc)1 (Xyl)1 (Ser)1 => (Gal)2 (GlcA)2 (GlcNAc)2 (Xyl)1 (Ser)1. UDP-N-acetyl-D-glucosamine + G00163 <=> UDP + G00164 (R05936, EC 2.4.1.224). Catalysed by alpha-1,4-N-acetylglucosaminyltransferase EXTL1: EXTL1 (122899602); alpha-1,4-N-acetylglucosaminyltransferase EXTL3: EXTL3.

## Further reactions
* G00164 + UDP-D-glucuronate <=> G00165 + UDP (R10138, EC 2.4.1.225). Catalysed by glucuronyl/N-acetylglucosaminyl transferase EXT1: EXT1; glucuronyl/N-acetylglucosaminyl transferase EXT2: EXT2.
* G00165 + UDP-N-acetyl-D-glucosamine <=> G13062 + UDP (R10139, EC 2.4.1.224). Catalysed by glucuronyl/N-acetylglucosaminyl transferase EXT1: EXT1; glucuronyl/N-acetylglucosaminyl transferase EXT2: EXT2.

## Other genes on the map
* HS3ST1 (122889917): heparan sulfate glucosamine 3-O-sulfotransferase 1 [K01024; EC 2.8.2.23]
* GLCE (122894189): D-glucuronyl C5-epimerase [K01793; EC 5.1.3.17]
* HS2ST1 (122900159): heparan sulfate 2-O-sulfotransferase 1 isoform X1 [K02513; EC 2.8.2.-]
* HS6ST1 (122902775): heparan-sulfate 6-O-sulfotransferase 1 [K02514; EC 2.8.2.-]
* NDST1 (122894003): bifunctional heparan sulfate N-deacetylase/N-sulfotransferase 1 [K02576; EC 3.5.1.-, 2.8.2.8]
* NDST2 (122900804): bifunctional heparan sulfate N-deacetylase/N-sulfotransferase 2 isoform X1 [K02577; EC 3.5.1.-, 2.8.2.8]
* NDST3 (122889205): bifunctional heparan sulfate N-deacetylase/N-sulfotransferase 3 isoform X1 [K02578; EC 3.5.1.-, 2.8.2.8]
* 122889227: bifunctional heparan sulfate N-deacetylase/N-sulfotransferase 4 isoform X1 [K02579; EC 3.5.1.-, 2.8.2.8]
* HS3ST2 (122895405): heparan sulfate glucosamine 3-O-sulfotransferase 2 [K07808; EC 2.8.2.29]
* HS3ST3A1 (122906776): heparan sulfate glucosamine 3-O-sulfotransferase 3A1 [K07809; EC 2.8.2.30]
* 122906778: heparan sulfate glucosamine 3-O-sulfotransferase 3B1 [K07809; EC 2.8.2.30]
* HS6ST2 (122897006): heparan-sulfate 6-O-sulfotransferase 2 isoform X1 [K08102; EC 2.8.2.-]
* HS6ST3 (122907196): heparan-sulfate 6-O-sulfotransferase 3 [K08103; EC 2.8.2.-]
* HS3ST5 (122903401): heparan sulfate glucosamine 3-O-sulfotransferase 5 [K08104; EC 2.8.2.23]

## Modules complete in this genome
* Glycosaminoglycan biosynthesis, linkage tetrasaccharide (M00057)
* Glycosaminoglycan biosynthesis, heparan sulfate backbone (M00059)
